# Protein homeostasis > proteolysis > cysteine-type peptidase activities > C15-class pyrrolidone-carboxylate peptidase

Organism: Oryza sativa ssp. japonica
Source: MapMan bin assignment (PLAZA 5.0)

Genes assigned to this bin (3):
- LOC4332921 (uncharacterized LOC4332921)
- LOC4344054 (uncharacterized LOC4344054)
- LOC4346976 (uncharacterized LOC4346976)

Identifier: 19.4.1.4
Parent bin: Protein homeostasis > proteolysis > cysteine-type peptidase activities
